Organism: Beta vulgaris subsp. vulgaris
Source: MapMan bin assignment (MapMan store resource 534)

Genes assigned to this bin (1):
- bv1_019930_tifw

MapMan bin: Protein biosynthesis > ribosome biogenesis > rRNA biosynthesis > post-transcriptional rRNA modification > methylation > rRNA adenosine dimethylase (PFC)
Identifier: 17.1.1.2.1.3
Parent bin: Protein biosynthesis > ribosome biogenesis > rRNA biosynthesis > post-transcriptional rRNA modification > methylation
